Pantothenate/CoA biosynthesis in Catenovulum sediminis WS1-A

Genome GCF_007289895.1 (Gammaproteobacteria); 7 of 13 orthologous groups present.

- PanB, Ketopantoate hydroxymethyltransferase (COG0413; EC 2.1.2.11): FNT16_RS15615 (WP_143872455.1, 250 aa)
  (6R)-5,10-methylene-5,6,7,8-tetrahydrofolate + 3-methyl-2-oxobutanoate + H2O = 2-dehydropantoate + (6S)-5,6,7,8-tetrahydrofolate
- PanE, Ketopantoate reductase (COG1893; EC 1.1.1.169): FNT16_RS14270 (WP_143872202.1, 301 aa)
  (R)-pantoate + NADP(+) = 2-dehydropantoate + NADPH + H(+)
- GadA, Aspartate 1-decarboxylase (COG0076; EC 4.1.1.11): FNT16_RS05090 (WP_143870521.1, 555 aa)
  L-aspartate + H(+) = beta-alanine + CO2
- PanC, Pantothenate synthetase (pantoate--beta-alanine ligase, AMP-forming) (COG0414; EC 6.3.2.1): FNT16_RS05240 (WP_143870545.1, 285 aa)
  (R)-pantoate + beta-alanine + ATP = (R)-pantothenate + AMP + diphosphate + H(+)
- CoaBC, Phosphopantothenoylcysteine synthetase (COG0452; EC 4.1.1.36;EC 6.3.2.5): FNT16_RS04480 (WP_143870419.1, 405 aa)
  N-[(R)-4-phosphopantothenoyl]-L-cysteine + H(+) = (R)-4'-phosphopantetheine + CO2; (R)-4'-phosphopantothenate + L-cysteine + CTP = N-[(R)-4-phosphopantothenoyl]-L-cysteine + CMP + diphosphate + H(+)
- CoaD, Phosphopantetheine adenylyltransferase (COG0669; EC 2.7.7.3): FNT16_RS04855 (WP_143870488.1, 161 aa)
  (R)-4'-phosphopantetheine + ATP + H(+) = 3'-dephospho-CoA + diphosphate
- CoaE, Dephospho-CoA kinase (COG0237; EC 2.7.1.24): FNT16_RS03900 (WP_143870314.1, 201 aa)
  3'-dephospho-CoA + ATP = ADP + CoA + H(+)
Not found in this genome: PanD (COG0853), aPPS (COG1701), CoaA (COG1072), PanK (COG5146), PoK (COG1829), CAB4 (COG1019)
